Organism: Micromonospora radicis. Proteins placed by automatic annotation (unreviewed entries).

Sub-pathway: ppGpp from GTP
Step 1 of 2: GTP diphosphokinase (EC 2.7.6.5). Genes: D2L64_14670 (A0A418MUA3)
  GTP + ATP = guanosine 3'-diphosphate 5'-triphosphate + AMP [RHEA:22088]

Pathway: ppGpp biosynthesis (purine metabolism) in Micromonospora radicis.
